Clusters of the STRING functional association network
Organism: Rosa chinensis

Mixed, incl. Non-specific lipid-transfer protein type 2, and FAD-binding, type PCMH, subdomain 1: A0A2P6P227, A0A2P6Q6J4, A0A2P6RQY1, A0A2P6RRA7, A0A2P6S2I3
Mixed, incl. Regulation of proton transport, and Regulation of auxin polar transport: A0A2P6PJZ6, A0A2P6PLV2, A0A2P6QKN2, A0A2P6QW61, A0A2P6SE38
Mixed, incl. Defense response to virus, and Plant protein of unknown function: A0A2P6PCM0, A0A2P6Q5B3, A0A2P6QQ62, A0A2P6QQA4, A0A2P6QS44, A0A2P6R584, A0A2P6R8F8, A0A2P6RJA4, A0A2P6RLQ5, A0A2P6RLR1, A0A2P6SJE1
Mixed, incl. Protein NDR1-like, and Plant protein of unknown function: A0A2P6PCM0, A0A2P6Q5B3, A0A2P6QQ62, A0A2P6QS44, A0A2P6RLR1
Mixed, incl. Phloem protein 2, and Dirigent-like protein: A0A2P6P637, A0A2P6P7A6, A0A2P6RDA5, A0A2P6S0V4, A0A2P6SIM6, A0A2P6SLL8
Mixed, incl. PADRE domain, and Protein BIC: A0A2P6P9K4, A0A2P6PR49, A0A2P6PSX5, A0A2P6Q9C8, A0A2P6Q9F0, A0A2P6QDN3, A0A2P6QIF1, A0A2P6QKG5, A0A2P6QQ44, A0A2P6QQ79, A0A2P6RGS9, A0A2P6S3A3
PADRE domain, and Brassinosteroid homeostasis: A0A2P6PR49, A0A2P6PSX5, A0A2P6QKG5, A0A2P6QQ44, A0A2P6RGS9
Mixed, incl. Protein BIC, and Pla a 1-like: A0A2P6P9K4, A0A2P6Q9C8, A0A2P6QDN3, A0A2P6QQ79, A0A2P6S3A3
Mixed, incl. Plant protein of unknown function, and Chloroplast accumulation movement: A0A2P6P2H2, A0A2P6P3R1, A0A2P6P8B4, A0A2P6PC12, A0A2P6PCE4, A0A2P6PIC8, A0A2P6PIX0, A0A2P6PL21, A0A2P6PM10, A0A2P6PM20, A0A2P6PPX9, A0A2P6PR21, A0A2P6PT36, A0A2P6PXB4, A0A2P6PXL7, A0A2P6PXX2, A0A2P6PZ18, A0A2P6PZ43, A0A2P6Q2D9, A0A2P6Q6M1, A0A2P6Q6M2, A0A2P6Q6N0, A0A2P6QLR8, A0A2P6QLS4, A0A2P6QWR1, A0A2P6QWT0, A0A2P6R0A7, A0A2P6R452, A0A2P6R545, A0A2P6R9A7, A0A2P6R9U5, A0A2P6RCG8, A0A2P6RDS8, A0A2P6REH7, A0A2P6RFR0, A0A2P6RQY5, A0A2P6S2S5, A0A2P6SA35, A0A2P6SGF0, A0A2P6SQC6
Mixed, incl. Protein of unknown function DUF1666, and Plant protein of unknown function: A0A2P6P3R1, A0A2P6PC12, A0A2P6PIC8, A0A2P6PIX0, A0A2P6PL21, A0A2P6PM10, A0A2P6PM20, A0A2P6PT36, A0A2P6PXL7, A0A2P6PZ18, A0A2P6Q2D9, A0A2P6Q6M1, A0A2P6Q6M2, A0A2P6Q6N0, A0A2P6R0A7, A0A2P6RCG8, A0A2P6REH7, A0A2P6RFR0, A0A2P6RQY5, A0A2P6SA35, A0A2P6SGF0, A0A2P6SQC6
Mixed, incl. C1 domain, and FAD binding: A0A2P6PC12, A0A2P6PIC8, A0A2P6PIX0, A0A2P6PM10, A0A2P6PM20, A0A2P6PXL7, A0A2P6Q6M1, A0A2P6Q6M2, A0A2P6Q6N0, A0A2P6R0A7, A0A2P6RCG8, A0A2P6RQY5
Mixed, incl. C1 domain, and FAD binding: A0A2P6PC12, A0A2P6PM10, A0A2P6PM20, A0A2P6PXL7, A0A2P6Q6M1
Mixed, incl. Protein of unknown function DUF1666, and Mitochondrial termination factor repeats: A0A2P6P3R1, A0A2P6PZ18, A0A2P6REH7, A0A2P6RFR0, A0A2P6SA35, A0A2P6SGF0
PeBoW complex, and Mak16 protein: A0A2P6PD60, A0A2P6PI89, A0A2P6QEH4, A0A2P6QSF1, A0A2P6R171
Mostly uncharacterized, incl. Chloroplast accumulation movement, and CRIB domain-containing protein RIC2/4: A0A2P6P2H2, A0A2P6P8B4, A0A2P6PCE4, A0A2P6PR21, A0A2P6PXX2, A0A2P6PZ43, A0A2P6QLR8, A0A2P6QLS4, A0A2P6QWR1, A0A2P6QWT0, A0A2P6R452, A0A2P6R545, A0A2P6R9A7, A0A2P6R9U5, A0A2P6RDS8, A0A2P6S2S5
Mixed, incl. Chloroplast accumulation movement, and Regulation of mitochondrial RNA catabolic process: A0A2P6PCE4, A0A2P6PR21, A0A2P6PXX2, A0A2P6QLR8, A0A2P6QLS4, A0A2P6QWT0, A0A2P6R452, A0A2P6R9A7, A0A2P6R9U5, A0A2P6RDS8, A0A2P6S2S5
Mixed, incl. Chloroplast accumulation movement, and Methyl-CpG-binding domain-containing protein 8: A0A2P6PR21, A0A2P6QLR8, A0A2P6QLS4, A0A2P6R452, A0A2P6R9U5, A0A2P6S2S5
Mostly uncharacterized, incl. acyl-CoA binding, and LURP-one-related: A0A2P6P734, A0A2P6PAX4, A0A2P6PQB3, A0A2P6QR17, A0A2P6QVV7, A0A2P6QX37, A0A2P6RDM7, A0A2P6RM62, A0A2P6RMY8, A0A2P6S5V2, A0A2P6S6A7, A0A2P6SG74
Mixed, incl. PADRE domain, and Plant invertase/pectin methylesterase inhibitor: A0A2P6PAX4, A0A2P6PQB3, A0A2P6QX37, A0A2P6RMY8, A0A2P6S5V2, A0A2P6S6A7
Mixed, incl. Plant protein of unknown function, and Plant non-specific lipid-transfer protein/Par allergen: A0A2P6P3M7, A0A2P6P5Y2, A0A2P6P719, A0A2P6P737, A0A2P6PGB2, A0A2P6PGP8, A0A2P6PIX3, A0A2P6PLG6, A0A2P6PNE5, A0A2P6PT46, A0A2P6PXQ6, A0A2P6PXX1, A0A2P6Q2B9, A0A2P6Q6A2, A0A2P6Q9C3, A0A2P6QCW6, A0A2P6QEB2, A0A2P6QID3, A0A2P6QIZ2, A0A2P6QKV2, A0A2P6QLJ2, A0A2P6QQ45, A0A2P6QQ52, A0A2P6QQ56, A0A2P6QQ66, A0A2P6QQD9, A0A2P6QSN8, A0A2P6QVC4, A0A2P6QX26, A0A2P6QZW9, A0A2P6R2X7, A0A2P6R4K6, A0A2P6R672, A0A2P6R7Z4, A0A2P6RCP6, A0A2P6RCR5, A0A2P6RDK9, A0A2P6RDL7, A0A2P6RFF6, A0A2P6RIQ8, A0A2P6RJG8, A0A2P6RND6, A0A2P6RNE0, A0A2P6RPH6, A0A2P6RQ55, A0A2P6RQ57, A0A2P6S0H5, A0A2P6S0S7, A0A2P6S190, A0A2P6S6B2, A0A2P6S6B9, A0A2P6S6D2, A0A2P6S8C5, A0A2P6S8D1, A0A2P6S908, A0A2P6S9P5, A0A2P6SDT8
Mixed, incl. Plant protein of unknown function, and Plant non-specific lipid-transfer protein/Par allergen: A0A2P6P3M7, A0A2P6P5Y2, A0A2P6P737, A0A2P6PGB2, A0A2P6PLG6, A0A2P6PNE5, A0A2P6PXQ6, A0A2P6Q2B9, A0A2P6Q6A2, A0A2P6Q9C3, A0A2P6QCW6, A0A2P6QEB2, A0A2P6QID3, A0A2P6QKV2, A0A2P6QLJ2, A0A2P6QQ45, A0A2P6QQ52, A0A2P6QQ56, A0A2P6QQ66, A0A2P6QQD9, A0A2P6QSN8, A0A2P6QVC4, A0A2P6QZW9, A0A2P6R2X7, A0A2P6R4K6, A0A2P6R672, A0A2P6R7Z4, A0A2P6RCP6, A0A2P6RCR5, A0A2P6RDK9, A0A2P6RDL7, A0A2P6RJG8, A0A2P6RND6, A0A2P6RNE0, A0A2P6RQ55, A0A2P6RQ57, A0A2P6S0H5, A0A2P6S0S7, A0A2P6S190, A0A2P6S6B2, A0A2P6S6B9, A0A2P6S6D2, A0A2P6S8C5, A0A2P6S8D1, A0A2P6S908, A0A2P6SDT8
Mixed, incl. Plant protein of unknown function, and Plant non-specific lipid-transfer protein/Par allergen: A0A2P6P5Y2, A0A2P6PGB2, A0A2P6PLG6, A0A2P6PNE5, A0A2P6PXQ6, A0A2P6Q2B9, A0A2P6Q6A2, A0A2P6Q9C3, A0A2P6QCW6, A0A2P6QEB2, A0A2P6QID3, A0A2P6QKV2, A0A2P6QLJ2, A0A2P6QQ45, A0A2P6QQ52, A0A2P6QQ56, A0A2P6QQ66, A0A2P6QQD9, A0A2P6QSN8, A0A2P6QVC4, A0A2P6QZW9, A0A2P6R2X7, A0A2P6R4K6, A0A2P6R7Z4, A0A2P6RCP6, A0A2P6RCR5, A0A2P6RDL7, A0A2P6RND6, A0A2P6RNE0, A0A2P6RQ55, A0A2P6RQ57, A0A2P6S0H5, A0A2P6S0S7, A0A2P6S190, A0A2P6S6B2, A0A2P6S6B9, A0A2P6S6D2, A0A2P6S8C5, A0A2P6S8D1, A0A2P6S908, A0A2P6SDT8
Mixed, incl. Plant non-specific lipid-transfer protein/Par allergen, and Plant protein of unknown function: A0A2P6P5Y2, A0A2P6PGB2, A0A2P6PLG6, A0A2P6PNE5, A0A2P6Q2B9, A0A2P6Q6A2, A0A2P6QCW6, A0A2P6QEB2, A0A2P6QID3, A0A2P6QKV2, A0A2P6QLJ2, A0A2P6QQ45, A0A2P6QQ52, A0A2P6QQ56, A0A2P6QSN8, A0A2P6QZW9, A0A2P6R2X7, A0A2P6R4K6, A0A2P6R7Z4, A0A2P6RCP6, A0A2P6RCR5, A0A2P6RDL7, A0A2P6RNE0, A0A2P6RQ55, A0A2P6RQ57, A0A2P6S0H5, A0A2P6S190, A0A2P6S6B2, A0A2P6S6B9, A0A2P6S8C5, A0A2P6S908, A0A2P6SDT8
Mixed, incl. Plant non-specific lipid-transfer protein/Par allergen, and Plant protein of unknown function: A0A2P6P5Y2, A0A2P6PGB2, A0A2P6PNE5, A0A2P6Q2B9, A0A2P6Q6A2, A0A2P6QCW6, A0A2P6QEB2, A0A2P6QID3, A0A2P6QKV2, A0A2P6QLJ2, A0A2P6QQ45, A0A2P6QQ52, A0A2P6QSN8, A0A2P6QZW9, A0A2P6R2X7, A0A2P6R4K6, A0A2P6RCP6, A0A2P6RCR5, A0A2P6RNE0, A0A2P6RQ57, A0A2P6S0H5, A0A2P6S190, A0A2P6S6B2, A0A2P6S6B9, A0A2P6S8C5, A0A2P6S908, A0A2P6SDT8
Mostly uncharacterized, incl. Plant non-specific lipid-transfer protein/Par allergen, and Heavy metal-associated isoprenylated plant protein 16/46: A0A2P6PGB2, A0A2P6PNE5, A0A2P6Q2B9, A0A2P6Q6A2, A0A2P6QCW6, A0A2P6QEB2, A0A2P6QID3, A0A2P6QKV2, A0A2P6QQ45, A0A2P6QSN8, A0A2P6QZW9, A0A2P6R4K6, A0A2P6RCP6, A0A2P6RCR5, A0A2P6RNE0, A0A2P6S0H5, A0A2P6S190, A0A2P6S6B2, A0A2P6S6B9, A0A2P6S8C5, A0A2P6S908, A0A2P6SDT8
Mixed, incl. Plant non-specific lipid-transfer protein/Par allergen, and Wall-associated receptor kinase galacturonan-binding: A0A2P6PGB2, A0A2P6PNE5, A0A2P6Q6A2, A0A2P6QEB2, A0A2P6QID3, A0A2P6QKV2, A0A2P6QQ45, A0A2P6RCP6, A0A2P6RCR5, A0A2P6RNE0, A0A2P6S6B2, A0A2P6S6B9, A0A2P6SDT8
Mixed, incl. S-locus glycoprotein domain, and Ligand-gated channel activity: A0A2P6QQ45, A0A2P6RCP6, A0A2P6RCR5, A0A2P6RNE0, A0A2P6SDT8
Mixed, incl. Heavy metal-associated isoprenylated plant protein 16/46, and Cotton fibre expressed protein: A0A2P6QCW6, A0A2P6QSN8, A0A2P6QZW9, A0A2P6S0H5, A0A2P6S190, A0A2P6S8C5, A0A2P6S908
Mixed, incl. Pyridoxamine-phosphate oxidase activity, and Mitochondrial termination factor repeats: A0A2P6PLG6, A0A2P6QQ56, A0A2P6R7Z4, A0A2P6RDL7, A0A2P6RQ55
Mixed, incl. rRNA (uridine-2-O-)-methyltransferase activity, and BOP1NT (NUC169) domain: A0A2P6PI96, A0A2P6PPB0, A0A2P6Q3K0, A0A2P6S0E9, A0A2P6SLH0
Plant protein of unknown function, and PAN-like domain: A0A2P6PXQ6, A0A2P6QQ66, A0A2P6S0S7, A0A2P6S6D2, A0A2P6S8D1
Mixed, incl. LURP-one-related, and Mitochondrial termination factor repeats: A0A2P6P3M7, A0A2P6P737, A0A2P6R672, A0A2P6RDK9, A0A2P6RJG8
Mixed, incl. Protein of unknown function (DUF295), and F-box domain: A0A2P6P719, A0A2P6PGP8, A0A2P6PXX1, A0A2P6RFF6, A0A2P6RIQ8, A0A2P6RPH6, A0A2P6S9P5
Mixed, incl. Heavy metal-associated isoprenylated plant protein 4/7/8/17/18/19, and Plant protein of unknown function: A0A2P6PFY5, A0A2P6PKQ8, A0A2P6QQ82, A0A2P6QQ90, A0A2P6RZP1, A0A2P6S6D5
Mostly uncharacterized, incl. EGF domain, unclasssified subfamily, and Wound-induced protein: A0A2P6PFA9, A0A2P6PQM8, A0A2P6Q6D0, A0A2P6QIX0, A0A2P6QSQ9, A0A2P6QV18, A0A2P6QZM8, A0A2P6R368, A0A2P6R908, A0A2P6R990, A0A2P6RDG7, A0A2P6RU56, A0A2P6RUB7, A0A2P6RVW5, A0A2P6S2U6, A0A2P6SAD1, A0A2P6SQ19
Mixed, incl. Glutathione S-transferase, C-terminal domain, and Glutamate receptor activity: A0A2P6PQM8, A0A2P6Q6D0, A0A2P6QSQ9, A0A2P6QV18, A0A2P6R368, A0A2P6R908
Mixed, incl. Wound-induced protein, and XH domain: A0A2P6PFA9, A0A2P6QIX0, A0A2P6QZM8, A0A2P6RUB7, A0A2P6RVW5, A0A2P6S2U6, A0A2P6SQ19
Mixed, incl. PeBoW complex, and NLE (NUC135) domain: A0A2P6P537, A0A2P6P9W8, A0A2P6PSL8, A0A2P6QEB7, A0A2P6QZ52, A0A2P6RGG9, A0A2P6S3X3
Mixed, incl. Phytosulfokine, and Glutathione S-transferase, C-terminal domain: A0A2P6PK25, A0A2P6PNI4, A0A2P6QKV8, A0A2P6S0N6, A0A2P6SAK2
Mixed, incl. Regulation of cell cycle checkpoint, and Fructose transmembrane transport: A0A2P6P5L0, A0A2P6P9B6, A0A2P6PDQ6, A0A2P6RB42, A0A2P6RFA5, A0A2P6S8K1
